Organism: Capsicum annuum
Source: MapMan bin assignment (PLAZA 5.0)

Genes assigned to this bin (1):
- CAN.G128.149

MapMan bin: Solute transport > primary active transport > V-type ATPase complex > membrane V0 subcomplex > subunit d
Identifier: 24.1.1.1.3
Parent bin: Solute transport > primary active transport > V-type ATPase complex > membrane V0 subcomplex
